Sulfur relay system - Acetivibrio thermocellus ATCC 27405
KEGG pathway cth04122
Organism: Acetivibrio thermocellus ATCC 27405 (Prokaryotes > Bacteria > Clostridia > Acetivibrio)
The steps and any description are KEGG's general ones. This genome's genes are matched to them by orthology.
Class: Genetic Information Processing > Folding, sorting and degradation

Ubiquitin and ubiquitin-like proteins (Ubls) are signalling messengers that control many cellular functions, such as cell proliferation, apoptosis, and DNA repair. It is suggested that Ub-protein modification evolved from prokaryotic sulfurtransfer systems. Molybdenum cofactor (Moco) and thiamin are sulfur-containing cofactors whose biosynthesis includes a key sulfur transfer step that uses unique sulfur carrier proteins, MoaD and ThiS. Ubiquitin, MoaD, and ThiS are all structurally related proteins whose C-termini are activated through adenylation by homologous E1-like enzymes. s2T biosynthesis may share similar chemistry with Moco and thiamin synthesis. In Saccharomyces cerevisiae, Urm1 and Uba4 function as part of a ubl protein conjugation system, though they have sequence homology to bacterial sulfur-transfer enzymes and the ability to function in sulfur transfer.

Interactions and regulation (reference wiring, genes placed by orthology)
- Key: -> activation, -| inhibition, => induced expression, =| repressed expression, --- binding, -+- dissociation, ..> indirect effect, -/- lost interaction, ... state change.
- Cthe_0720 [iscS]/Cthe_1064 [iscS] -> Cthe_1063 [thiI]
- Cthe_1063 [thiI] --- Cthe_0600 [thiF]
- Cthe_0597 [thiS]/Cthe_2538 [thiS] -> Cthe_0600 [thiF]

Genes
- Cthe_0720: cysteine desulfurase NifS [K04487; EC 2.8.1.7]
- Cthe_1064: Cysteine desulfurase [K04487; EC 2.8.1.7]
- Cthe_0722: tRNA (5-methylaminomethyl-2-thiouridylate)-methyltransferase [K00566; EC 2.8.1.13]
- Cthe_1063: thiamine biosynthesis/tRNA modification protein ThiI [K03151; EC 2.8.1.4]
- Cthe_0597: thiamine biosynthesis protein ThiS [K03154]
- Cthe_2538: thiamine biosynthesis protein ThiS [K03154]
- Cthe_0600: thiamine biosynthesis protein ThiF [K03148; EC 2.7.7.73]
- Cthe_2540: Mov34/MPN/PAD-1 family protein [K21140; EC 3.13.1.6]
- Cthe_2539: UBA/THIF-type NAD/FAD binding protein
